# Cell division > DNA replication > organelle machinery > genome stability maintenance > RecA-activity modulator (RecX)

Organism: Lotus japonicus
Source: MapMan bin assignment (MapMan store resource 543)

Genes assigned to this bin (1):
- lotjagi1g1v0013300

Identifier: 13.1.6.8.3
Parent bin: Cell division > DNA replication > organelle machinery > genome stability maintenance
